Peptidoglycan biosynthesis in Hallella mizrahii

Class: Cell wall biogenesis. Proteins placed by automatic annotation (unreviewed entries).

Member: D-alanine--D-alanine ligase (EC 6.3.2.4). Genes: ddl (FYJ73_10865, A0A7K0KI89)
  2 D-alanine + ATP = D-alanyl-D-alanine + ADP + phosphate + H(+) [RHEA:11224]
Member: UDP-N-acetylmuramate dehydrogenase (EC 1.3.1.98). Genes: murB (FYJ73_05860, A0A7K0KFF2)
  UDP-N-acetyl-alpha-D-muramate + NADP(+) = UDP-N-acetyl-3-O-(1-carboxyvinyl)-alpha-D-glucosamine + NADPH + H(+) [RHEA:12248]
Member: glutamate racemase (EC 5.1.1.3). Genes: murI (FYJ73_02055, A0A7K0KC12)
  L-glutamate = D-glutamate [RHEA:12813]
Member: UDP-N-acetylmuramoyl-L-alanine--D-glutamate ligase (EC 6.3.2.9). Genes: murD (FYJ73_05480, A0A7K0KDV6)
  UDP-N-acetyl-alpha-D-muramoyl-L-alanine + D-glutamate + ATP = UDP-N-acetyl-alpha-D-muramoyl-L-alanyl-D-glutamate + ADP + phosphate + H(+) [RHEA:16429]
Member: UDP-N-acetylglucosamine 1-carboxyvinyltransferase (EC 2.5.1.7). Genes: murA (FYJ73_11110, A0A7K0KH72)
  phosphoenolpyruvate + UDP-N-acetyl-alpha-D-glucosamine = UDP-N-acetyl-3-O-(1-carboxyvinyl)-alpha-D-glucosamine + phosphate [RHEA:18681]
Member: UDP-N-acetylmuramate--L-alanine ligase (EC 6.3.2.8). Genes: FYJ73_05495 (A0A7K0KE15)
  UDP-N-acetyl-alpha-D-muramate + L-alanine + ATP = UDP-N-acetyl-alpha-D-muramoyl-L-alanine + ADP + phosphate + H(+) [RHEA:23372]
Member: UDP-N-acetylmuramoyl-L-alanyl-D-glutamate--2,6-diaminopimelate ligase (EC 6.3.2.13). Genes: murE (FYJ73_05470, A0A7K0KE31)
  UDP-N-acetyl-alpha-D-muramoyl-L-alanyl-D-glutamate + meso-2,6-diaminopimelate + ATP = UDP-N-acetyl-alpha-D-muramoyl-L-alanyl-gamma-D-glutamyl-meso-2,6-diaminopimelate + ADP + phosphate + H(+) [RHEA:23676]
Member: peptidoglycan glycosyltransferase (EC 2.4.99.28). Genes: mtgA (FYJ73_12710, A0A7K0KHW0)
  [GlcNAc-(1->4)-Mur2Ac(oyl-L-Ala-gamma-D-Glu-L-Lys-D-Ala-D-Ala)](n)-di-trans,octa-cis-undecaprenyl diphosphate + beta-D-GlcNAc-(1->4)-Mur2Ac(oyl-L-Ala-gamma-D-Glu-L-Lys-D-Ala-D-Ala)-di-trans,octa-cis-undecaprenyl diphosphate = [GlcNAc-(1->4)-Mur2Ac(oyl-L-Ala-gamma-D-Glu-L-Lys-D-Ala-D-Ala)](n+1)-di-trans,octa-cis-undecaprenyl diphosphate + di-trans,octa-cis-undecaprenyl diphosphate + H(+) [RHEA:23708]
Member: UDP-N-acetylmuramoyl-tripeptide--D-alanyl-D-alanine ligase (EC 6.3.2.10). Genes: murF (FYJ73_10845, A0A7K0KGT7)
  D-alanyl-D-alanine + UDP-N-acetyl-alpha-D-muramoyl-L-alanyl-gamma-D-glutamyl-meso-2,6-diaminopimelate + ATP = UDP-N-acetyl-alpha-D-muramoyl-L-alanyl-gamma-D-glutamyl-meso-2,6-diaminopimeloyl-D-alanyl-D-alanine + ADP + phosphate + H(+) [RHEA:28374]
Member: phospho-N-acetylmuramoyl-pentapeptide-transferase (EC 2.7.8.13). Genes: mraY (FYJ73_05475, A0A7K0KFC3)
  UDP-N-acetyl-alpha-D-muramoyl-L-alanyl-gamma-D-glutamyl-meso-2,6-diaminopimeloyl-D-alanyl-D-alanine + di-trans,octa-cis-undecaprenyl phosphate = di-trans,octa-cis-undecaprenyl diphospho-N-acetyl-alpha-D-muramoyl-L-alanyl-D-glutamyl-meso-2,6-diaminopimeloyl-D-alanyl-D-alanine + UMP [RHEA:28386]
Member: undecaprenyldiphospho-muramoylpentapeptide beta-N-acetylglucosaminyltransferase (EC 2.4.1.227). Genes: murG (FYJ73_05490, A0A7K0KDX3)
  di-trans,octa-cis-undecaprenyl diphospho-N-acetyl-alpha-D-muramoyl-L-alanyl-D-glutamyl-meso-2,6-diaminopimeloyl-D-alanyl-D-alanine + UDP-N-acetyl-alpha-D-glucosamine = di-trans,octa-cis-undecaprenyl diphospho-[N-acetyl-alpha-D-glucosaminyl-(1->4)]-N-acetyl-alpha-D-muramoyl-L-alanyl-D-glutamyl-meso-2,6-diaminopimeloyl-D-alanyl-D-alanine + UDP + H(+) [RHEA:31227]
Other members. Genes: FYJ73_01390 (A0A7K0KBP3)
